Cell cycle organisation > mitosis and meiosis > meiotic recombination > meiotic double strand break processing > MRE11-RAD50-NBS1 (MRN) complex > component MRE11
Eragrostis curvula, MapMan bin assignment (PLAZA 5.0)

Identifier: 13.3.5.3.1.1
Parent bin: Cell cycle organisation > mitosis and meiosis > meiotic recombination > meiotic double strand break processing > MRE11-RAD50-NBS1 (MRN) complex

Genes assigned to this bin (2):
- EJB05_09473
- EJB05_39813
